One subsystem of EMBL GEMs Polymorphum gilvum SL003B 26A1, a genome-scale metabolic model of Polymorphum gilvum SL003B 26A1: 29 reactions and 6 genes.
The model file names no subsystems; reactions are grouped by the subsystem or pathway that their identifiers have in BiGG, VMH, KEGG or MetaCyc, so a group may be only a fragment of its pathway.

reaction | equation | compartment | EC | gene rule | PMID
DHCINM transport via diffusion  extracellular to periplasm | 3,4-Dihydroxy-trans-cinnamate [extracellular space] <=> 3,4-Dihydroxy-trans-cinnamate [periplasm] | several | - | - | -
3-methylbutanoic acid transport via diffusion (extracellular to periplasm) | 3-Methylbutanoic acid [extracellular space] <=> 3-Methylbutanoic acid [periplasm] | several | - | WP_013651553.1 | -
3OXOADPt LPAREN ex RPAREN | 3-Oxoadipate [extracellular space] <=> 3-Oxoadipate [periplasm] | several | - | - | -
Arsenate transporter (extracellular to periplasm) | Arsenate [extracellular space] <=> Arsenate [periplasm] | several | - | WP_013651553.1 | -
Butanol transport via diffusion (extracellular to periplasm) | Butanol [extracellular space] <=> Butanol [periplasm] | several | - | WP_013651553.1 | -
Benzaldehyde transport via diffusion (Extra-organism to periplasm) | Benzaldehyde [periplasm] <=> Benzaldehyde [extracellular space] | several | - | WP_013651553.1 | -
Catechol transport via diffusion  extracellular to periplasm | Catechol [extracellular space] <=> Catechol [periplasm] | several | - | - | -
Conyferyl alcohol transport via diffusion  extracellular to periplasm | Coniferol [extracellular space] <=> Coniferol [periplasm] | several | - | - | -
Cromate transport via diffusion (extracellular to periplasm) | Chromate [extracellular space] <=> Chromate [periplasm] | several | - | WP_013651553.1 | -
Fatty acid (dodecanoate) transport via facilitated irreversible diffusion (extracellular to periplasm) | Dodecanoate (n-C12:0) [extracellular space] => Dodecanoate (n-C12:0) [periplasm] | several | - | WP_013652228.1 | -
Fe-enterobactin transport via ton system (extracellular) | Fe-enterobactin [extracellular space] + H+ [periplasm] => H+ [cytosol] + Fe-enterobactin [periplasm] | several | - | - | -
Guanine transport via diffusion (extracellular to periplasm) | Guanine [extracellular space] <=> Guanine [periplasm] | several | - | WP_013651553.1 | -
Hexadecanoate transport via facilitated irreversible diffusion (extracellular to periplasm) | Hexadecanoate (n-C16:0) [extracellular space] => Hexadecanoate (n-C16:0) [periplasm] | several | - | WP_013652228.1 | -
Hexadecenoate transport via facilitated irreversible diffusion (extracellular to periplasm) | Hexadecenoate (n-C16:1) [extracellular space] => Hexadecenoate (n-C16:1) [periplasm] | several | - | WP_013652228.1 | -
4-hydroxyphenylacetate transport via diffusion (extracellular to periplasm) | 4-Hydroxyphenylacetate [extracellular space] <=> 4-Hydroxyphenylacetate [periplasm] | several | - | WP_013653389.1 | -
KDO(2)-lipid IV A transport via vector (periplasm to extracellular) | KDO(2)-lipid IV(A) [periplasm] => KDO(2)-lipid IV(A) [extracellular space] | several | - | - | -
Octadecanoate transport via facilitated irreversible diffusion (extracellular to periplasm) | Octadecanoate (n-C18:0) [extracellular space] => Octadecanoate (n-C18:0) [periplasm] | several | - | WP_013652228.1 | -
Octadecenoate (n-C18:1) transport via facilitated irreversible diffusion (extracellular to periplasm) | Octadecenoate (n-C18:1) [extracellular space] => Octadecenoate (n-C18:1) [periplasm] | several | - | WP_013652228.1 | -
Oxalate:Formate antiporter (extracellular to periplasm) | Oxalate [extracellular space] <=> Oxalate [periplasm] | several | - | WP_013651553.1 | -
Salmochelin S4 Fe III transport via ton system extracellular | H+ [periplasm] + Salmochelin-S4-Fe-III [extracellular space] => H+ [cytosol] + Salmochelin-S4-Fe-III [periplasm] | several | - | - | -
T4HCINNM transport via diffusion  extracellular to periplasm | Trans 4 Hydroxycinnamate [extracellular space] <=> Trans 4 Hydroxycinnamate [periplasm] | several | - | - | -
Toluene  outer membrane porin transport | Toluene [extracellular space] <=> Toluene [periplasm] | several | - | WP_013651553.1 | -
Tetradecanoate transport via facilitated irreversible diffusion (extracellular to periplasm) | Tetradecanoate (n-C14:0) [extracellular space] => Tetradecanoate (n-C14:0) [periplasm] | several | - | WP_013652228.1 | -
Tetradecenoate transport via facilitated irreversible diffusion (extracellular to periplasm) | Tetradecenoate (n-C14:1) [extracellular space] => Tetradecenoate (n-C14:1) [periplasm] | several | - | WP_013652228.1 | -
Uridine transport via diffusion (extracellular to periplasm) | Uridine [extracellular space] <=> Uridine [periplasm] | several | - | - | -
Novobiocin transport via diffusion (extracellular to periplasm) | Novobiocin [extracellular space] <=> Novobiocin [periplasm] | several | - | none (spontaneous) | -
Novobiocin transport via TolC system | H+ [periplasm] + Novobiocin [periplasm] => H+ [cytosol] + Novobiocin [extracellular space] | several | - | WP_013651964.1 and WP_013652782.1 and WP_013654223.1 | -
Rifampin transport via diffusion (extracellular to periplasm) | Rifampin [extracellular space] <=> Rifampin [periplasm] | several | - | none (spontaneous) | -
Rifampin transport via TolC system | H+ [periplasm] + Rifampin [periplasm] => H+ [cytosol] + Rifampin [extracellular space] | several | - | WP_013651964.1 and WP_013652782.1 and WP_013654223.1 | -

Subsystem: Transport, Outer Membrane